One subsystem of EMBL GEMs Dickeya solani IPO 2222, a genome-scale metabolic model of Dickeya solani IPO 2222: 17 reactions and 17 genes.
The model file names no subsystems; reactions are grouped by the subsystem or pathway that their identifiers have in BiGG, VMH, KEGG or MetaCyc, so a group may be only a fragment of its pathway.

1. Homoserine O-succinyltransferase, EC 2.3.1.46
   L-Homoserine + Succinyl-CoA → CoA + O-Succinyl-L-homoserine  (cytosol)
   Genes: metA [WP_022635087_1]

2. O-succinylhomoserine lyase (L-cysteine), EC 2.5.1.48
   L-Cysteine + O-Succinyl-L-homoserine → L-Cystathionine + H+ + Succinate  (cytosol)
   Genes: metB [WP_022635295_1]

3. Cystathionine g lyase, EC 4.4.1.1
   L-Cystathionine + H2O → 2-Oxobutanoate + L-Cysteine + Ammonium  (cytosol)
   Genes: A4U42_RS20735 [WP_022633774_1]

4. Cystathionine b-lyase, EC 4.4.1.8
   L-Cystathionine + H2O → L-Homocysteine + Ammonium + Pyruvate  (cytosol)
   Genes: metC [WP_022631876_1] or A4U42_RS02955 [WP_022634397_1]

5. Cystathionine beta synthase, EC 4.2.1.22
   L-Homocysteine + L-Serine → L-Cystathionine + H2O  (cytosol)
   Genes: A4U42_RS20730 [WP_022633773_1]

6. Homocysteine S-methyltransferase, EC 2.1.1.10
   S-Adenosyl-L-methionine + L-Homocysteine → S-Adenosyl-L-homocysteine + H+ + L-Methionine  (cytosol)
   Genes: A4U42_RS10985 [WP_022631887_1]

7. S-adenosylhomocysteine nucleosidase, EC 3.2.2.9
   S-Adenosyl-L-homocysteine + H2O → Adenine + S-Ribosyl-L-homocysteine  (cytosol)
   Genes: mtnN [WP_022634495_1]

8. S-ribosylhomocysteine cleavage enzyme, EC 4.4.1.21
   S-Ribosyl-L-homocysteine → 4,5-dihydroxy-2,3-pentanedione + L-Homocysteine  (cytosol)
   Genes: luxS [WP_022634550_1]

9. 4,5-dihydroxy-2,3-pentanedione cyclization (spontaneous)
   4,5-dihydroxy-2,3-pentanedione → H2O + 4-hydroxy-5-methyl-3(2H)-furanone  (cytosol)
   Genes: none (spontaneous)

10. Methionine synthase, EC 2.1.1.13
   5-Methyltetrahydrofolate + L-Homocysteine → H+ + L-Methionine + 5,6,7,8-Tetrahydrofolate  (cytosol)
   Genes: metE [WP_022631711_1] or A4U42_RS14335 [WP_022632523_1] or metH [WP_022635082_1]

11. Methionine adenosyltransferase, EC 2.5.1.6
   ATP + H2O + L-Methionine → S-Adenosyl-L-methionine + Phosphate + Diphosphate  (cytosol)
   Genes: metK [WP_022634964_1]

12. Cytosine 5 methyltransferase, EC 2.1.1.37
   S-Adenosyl-L-methionine + Cytosine ⇌ S-Adenosyl-L-homocysteine + H+ + 5-Methylcytosine  (cytosol)

13. Methionine oxidation (spontaneous)
   Hydrogen peroxide + L-Methionine → H2O + L-Methionine Sulfoxide  (cytosol)
   Genes: none (spontaneous)

14. L-methionine-S-oxide reductase, EC 1.8.4.14
   L-Methionine Sulfoxide + Reduced thioredoxin → H2O + L-Methionine + Oxidized thioredoxin  (cytosol)
   Genes: (trxC [WP_022634646_1] and msrA [WP_099048987_1]) or (trxA [WP_022635261_1] and msrA [WP_099048987_1])

15. Methionine oxidation 2 (spontaneous)
   Hydrogen peroxide + L-Methionine → H2O + L-methionine-R-sulfoxide  (cytosol)
   Genes: none (spontaneous)

16. L-methionine-R-sulfoxide reductase, EC 1.8.4.14
   L-methionine-R-sulfoxide + Reduced thioredoxin → H2O + L-Methionine + Oxidized thioredoxin  (cytosol)
   Genes: (msrB [WP_022633471_1] and trxC [WP_022634646_1]) or (msrB [WP_022633471_1] and trxA [WP_022635261_1])

17. METS, EC 2.1.1.13
   5-Methyltetrahydrofolate + L-Homocysteine → L-Methionine + 5,6,7,8-Tetrahydrofolate  (cytosol)
   Genes: metE [WP_022631711_1] or metH [WP_022635082_1]

Genes: mtnN, A4U42_RS20735, metC, A4U42_RS02955, A4U42_RS20730, A4U42_RS10985, metA, metK, metE, A4U42_RS14335, metH, trxC, msrA, trxA, msrB, luxS, metB

Subsystem: Methionine Metabolism